Gibberellin signaling

Organism: Jatropha curcas
Source: Plant Reactome R-JCU-5679411; GO: gibberellin mediated signaling pathway (GO:0010476)

Inferred computationally, by protein orthology, from the curated rice pathway; names of forms and residue numbers follow that pathway's proteins.

Parent pathway: Hormone signaling, transport, and metabolism

Steps (the source gives no order; links and order are inferred where one step's product is used by another):

Step 1: GID1 binds GA4
Reaction: GA4 [cytosol] + Homologues of GID1 (LOC_Os05g33730) [cytosol] → GA-GID1 complex [nucleoplasm]
Where:
  GA4 = gibberellin A4
  Homologues of GID1 (LOC_Os05g33730) = any of JcCB0030651.10, JcCA0315941.10
  GA-GID1 complex = complex of GA4, Homologues of GID1 (LOC_Os05g33730)
Leads to: step 3, step 2

Step 2: Transport of GA-GID1 complex to nucleus
Reaction: GA-GID1 complex → GA-GID1 complex
Compartment: nucleoplasm
Leads to: step 3

Step 3: GA-GID1 complex binds SLR1/DELLA like
Reaction: GA-GID1 complex + Homologues of SLR1 → GID1-GA-DELLA complex
Compartment: nucleoplasm
Where:
  Homologues of SLR1 = any of JcCB0368641.10, JcCA0075831.20, JcCA0290181.10
  GID1-GA-DELLA complex = complex of GA-GID1 complex, Homologues of SLR1

Step 4: GID1-GA-DELLA/SLR1/GID2 polyubiquitination and degradation
Reaction: GID1-GA-DELLA/SLR1/ GID2 [nucleoplasm] → polyubquitination and proteosomal degradation of DELLA/SLR1
Where:
  GID1-GA-DELLA/SLR1/ GID2 = complex of GID1-GA-DELLA complex, Ghost homologue of GID 2 (LOC_Os02g36974)

Step 5: IDD-like-regulated transcription
Reaction: IDD like → IDD induced transcription
Compartment: nucleoplasm
Activators (+): Homologues of SLR1
Where:
  IDD like = any of Homologues of IDD like (LOC_Os01g09850), JcCB0019791.10
  Homologues of IDD like (LOC_Os01g09850) = any of JcCA0080621.20, JcCB0584071.10, JcCB0894111.10, JcCB0024231.10

Step 6: JAZ induced repression of Jasmonic acid responsive transcription
Reaction: Homologues of JAZ1 like (LOC_Os03g28940) [nucleoplasm] → JAZ induced repression of Jasmonic acid responsive transcription
Where:
  Homologues of JAZ1 like (LOC_Os03g28940) = any of JcCA0029841.20, JcCB0008691.20

Step 7: PIF-like-regulated transcription
Reaction: JcCB0045901.20 → PIF regulated transcription
Compartment: nucleoplasm

Step 8: BZR/BES-regulated transcription
Reaction: Homologues of BES like (LOC_Os07g39220) → BZR regulated transcription
Compartment: nucleoplasm
Negative regulators: Homologues of SLR1
Where:
  Homologues of BES like (LOC_Os07g39220) = any of JcCA0311331.10, JcCA0045701.10

Participating genes (15): JcCA0029841.20, JcCA0045701.10, JcCA0075831.20, JcCA0080621.20, JcCA0290181.10, JcCA0311331.10, JcCA0315941.10, JcCB0008691.20, JcCB0019791.10, JcCB0024231.10, JcCB0030651.10, JcCB0045901.20, JcCB0368641.10, JcCB0584071.10, JcCB0894111.10